Mycobactin biosynthesis in Nocardia stercoris

Class: Siderophore biosynthesis. Proteins placed by automatic annotation (unreviewed entries).

Other members. Genes: EBN03_31360 (A0A3M2KTD6), EBN03_30435 (A0A3M2KTE7), EBN03_30430 (A0A3M2KVA5), EBN03_31355 (A0A3M2KVF0), EBN03_22575 (A0A3M2KY27), EBN03_20885 (A0A3M2KYE7), EBN03_20340 (A0A3M2KZS6), EBN03_22580 (A0A3M2L110), EBN03_30470 (A0A3M2L1F5), EBN03_17330 (A0A3M2L2Q3), EBN03_20480 (A0A3M2L2S2), EBN03_18885 (A0A3M2L361), EBN03_17325 (A0A3M2L4M6), EBN03_10345 (A0A3M2L723), EBN03_13585 (A0A3M2L7G5), EBN03_11080 (A0A3M2L7L0), EBN03_09770 (A0A3M2L8Q8), EBN03_20345 (A0A3M2L8T3), EBN03_11135 (A0A3M2LAB6), EBN03_01785 (A0A3M2LET6), EBN03_05270 (A0A3M2LFP0)
